Organism: Amborella trichopoda
Source: MapMan bin assignment (PLAZA 5.0)

Component THOC1/HPR1 (1):
ATR0618G428

Component THOC2/Tho2 (1):
ATR0021G052

Component THOC3/Tex1 (1):
ATR0751G034

Component THOC5 (1):
ATR1126G044

Component THOC6 (1):
ATR0789G107

Component THOC7 (1):
ATR0829G067

MapMan bin: RNA processing > messenger ribonucleoparticle (mRNP) export > TREX/THO mRNP trafficking complex > THO subcomplex
Identifier: 16.10.1.1
Parent bin: RNA processing > messenger ribonucleoparticle (mRNP) export > TREX/THO mRNP trafficking complex
Child terms with annotated genes: RNA processing > messenger ribonucleoparticle (mRNP) export > TREX/THO mRNP trafficking complex > THO subcomplex > component THOC1/HPR1 (1); RNA processing > messenger ribonucleoparticle (mRNP) export > TREX/THO mRNP trafficking complex > THO subcomplex > component THOC2/Tho2 (1); RNA processing > messenger ribonucleoparticle (mRNP) export > TREX/THO mRNP trafficking complex > THO subcomplex > component THOC3/Tex1 (1); RNA processing > messenger ribonucleoparticle (mRNP) export > TREX/THO mRNP trafficking complex > THO subcomplex > component THOC5 (1); RNA processing > messenger ribonucleoparticle (mRNP) export > TREX/THO mRNP trafficking complex > THO subcomplex > component THOC6 (1); RNA processing > messenger ribonucleoparticle (mRNP) export > TREX/THO mRNP trafficking complex > THO subcomplex > component THOC7 (1)
